Organism: Physcomitrella patens
Source: MossCyc enzyme list, placed on PMN pathways by enzyme name (computationally predicted pathway/genome database)

Reaction steps:
1. D-ribulose 5-phosphate => aldehydo-D-arabinose 5-phosphate (EC 5.3.1.13)
   enzyme: D-arabinose 5-phosphate isomerase, encoded by Pp3c5_14840, Pp3c2_23370, Pp3c23_13620, Pp3c24_11040
2. aldehydo-D-arabinose 5-phosphate <=> D-arabinofuranose 5-phosphate (spontaneous)
3. D-arabinofuranose 5-phosphate + H2O + phosphoenolpyruvate => 3-deoxy-D-manno-octulosonate 8-phosphate + phosphate (EC 2.5.1.55)
   enzyme: 3-deoxy-D-manno-octulosonate 8-phosphate synthase, encoded by Pp3c22_7420
4. 3-deoxy-D-manno-octulosonate 8-phosphate + H2O => 3-deoxy-α-D-manno-2-octulosonate + phosphate (EC 3.1.3.45)
   no enzyme is linked to this step in the database
5. 3-deoxy-α-D-manno-2-octulosonate + CTP => CMP-3-deoxy-β-D-manno-octulosonate + diphosphate (EC 2.7.7.38)
   enzyme: 3-deoxy-manno-octulosonate cytidylyltransferase, encoded by Pp3c11_23350, Pp3c7_2170

Genes (7): Pp3c5_14840, Pp3c2_23370, Pp3c23_13620, Pp3c24_11040, Pp3c22_7420, Pp3c11_23350, Pp3c7_2170

This is the pathway CMP-3-deoxy-D-manno-octulosonate biosynthesis

Identifier: PWY-1269
Synonyms: CMP-Kdo biosynthesis I
Pathway class: CMP-3-deoxy-D-manno-octulosonate Biosynthesis
Linked pathways: CMP-3-deoxy-β-D-manno-octulosonate -> Kdo transfer to lipid IVA I
Evidence in the reference record: experimental

Summary (from the reference record of this pathway):
This pathway is almost identical to CMP-KDO biosynthesis II (from D-arabinose 5-phosphate), were it not for the first step (D-arabinose 5-phosphate ← D-ribulose 5-phosphate) which has not been shown to exist in plants yet. The existence of a potential arabinose 5-phosphate isomerase has however been postulated, and a gene sharing sequence homology with the E. coli gene (kdsD) encoding this enzyme has been brought forward [PMID 15070398].
